One subsystem of EMBL GEMs Neosynechococcus sphagnicola sy1 CAUP A 1101, a genome-scale metabolic model of Neosynechococcus sphagnicola sy1 CAUP A 1101: 12 reactions and 8 genes.
The model file names no subsystems; reactions are grouped by the subsystem or pathway that their identifiers have in BiGG, VMH, KEGG or MetaCyc, so a group may be only a fragment of its pathway.

1. Glucose 6-phosphate dehydrogenase, EC 1.1.1.49
   D-Glucose 6-phosphate + NADP+ ⇌ 6-phospho-D-glucono-1,5-lactone + H+ + NADPH  (cytosol)
   Genes: WP_036532602.1

2. 6-phosphogluconolactonase, EC 3.1.1.31
   6-phospho-D-glucono-1,5-lactone + H2O → 6-Phospho-D-gluconate + H+  (cytosol)
   Genes: WP_036531942.1

3. Phosphogluconate dehydrogenase, EC 1.1.1.44
   6-Phospho-D-gluconate + NADP+ → CO2 + NADPH + D-Ribulose 5-phosphate  (cytosol)
   Genes: WP_036533247.1

4. Ribulose 5-phosphate 3-epimerase, EC 5.1.3.1
   D-Ribulose 5-phosphate ⇌ D-Xylulose 5-phosphate  (cytosol)

5. Transketolase, EC 2.2.1.1
   Alpha-D-Ribose 5-phosphate + D-Xylulose 5-phosphate ⇌ Glyceraldehyde 3-phosphate + Sedoheptulose 7-phosphate  (cytosol)

6. Transaldolase, EC 2.2.1.2
   Glyceraldehyde 3-phosphate + Sedoheptulose 7-phosphate ⇌ D-Erythrose 4-phosphate + D-Fructose 6-phosphate  (cytosol)
   Genes: WP_036531081.1

7. Sedoheptulose 1,7-bisphosphate D-glyceraldehyde-3-phosphate-lyase, EC 4.1.2.13
   Sedoheptulose 1,7-bisphosphate ⇌ Dihydroxyacetone phosphate + D-Erythrose 4-phosphate  (cytosol)
   Genes: WP_036531243.1

8. Phosphofructokinase (s7p), EC 2.7.1.11
   ATP + Sedoheptulose 7-phosphate → ADP + H+ + Sedoheptulose 1,7-bisphosphate  (cytosol)
   Genes: WP_036531230.1

9. Sedoheptulose-bisphosphatase, EC 3.1.3.37
   H2O + Sedoheptulose 1,7-bisphosphate → Phosphate + Sedoheptulose 7-phosphate  (cytosol)
   Genes: WP_036532600.1

10. Ribose-5-phosphate isomerase, EC 5.3.1.6
   Alpha-D-Ribose 5-phosphate ⇌ D-Ribulose 5-phosphate  (cytosol)
   Genes: WP_036531045.1

11. Glucose 6 phosphate isomerase, EC 5.3.1.9
   D-Glucose 6-phosphate ⇌ Beta D glucose 6 phosphate  (cytosol)

12. Beta-D-Glucose-6-phosphate NADP+ 1-oxoreductase, EC 1.1.1.49
   NADP+ + Beta D glucose 6 phosphate → 6-phospho-D-glucono-1,5-lactone + H+ + NADPH  (cytosol)
   Genes: WP_036532602.1

Genes: WP_036531243.1, WP_036532602.1, WP_036533247.1, WP_036531230.1, WP_036531942.1, WP_036531045.1, WP_036532600.1, WP_036531081.1

Subsystem: Pentose phosphate pathway